heterolactic fermentation in Ascophyllum nodosum
Subsystem of 16bestgem Ascophyllum nodosum MALE, a genome-scale metabolic model of Ascophyllum nodosum. It holds 14 reactions and 77 genes.

reaction | equation | compartment | EC | gene rule | PMID
2-Phospho-D-glycerate hydro-lyase | 2-phospho-D-glycerate <=> phosphoenolpyruvate + H2O | cytosol | - | (A_nodosum_M_contig127_25_1) or (A_nodosum_M_contig704_21_3) or (A_nodosum_M_contig89_28_2) or (A_nodosum_M_contig1783_6_1) | -
ATP:pyruvate O2-phosphotransferase | H+ + phosphoenolpyruvate + ADP => pyruvate + ATP | cytosol | - | (A_nodosum_M_contig308_41_1) or (A_nodosum_M_contig127_23_2) or (A_nodosum_M_contig226_65_1) or (A_nodosum_M_contig413_31_2) or (A_nodosum_M_contig2186_15_1) | -
D-lactate dehydrogenase | (R)-lactate + NAD+ <=> pyruvate + NADH + H+ | cytosol | - | (A_nodosum_M_contig1676_11_3) or (A_nodosum_M_contig552_5_1) or (A_nodosum_M_contig1413_4_1) or (A_nodosum_M_contig933_38_1) or (A_nodosum_M_contig32_28_2) | -
alcohol dehydrogenase (NAD+) | ethanol + NAD+ <=> acetaldehyde + NADH + H+ | cytosol | - | (A_nodosum_M_contig112_60_2) or (A_nodosum_M_contig4134_10_7) or (A_nodosum_M_contig1162_6_1) or (A_nodosum_M_contig278_51_3) or (A_nodosum_M_contig1513_4_1 and A_nodosum_M_contig1915_4_8) or (A_nodosum_M_contig124_67_1) or (A_nodosum_M_contig825_22_1) or (A_nodosum_M_contig1513_4_1) or (A_nodosum_M_contig1915_4_8) or (A_nodosum_M_contig39_83_2) | -
ATP:D-fructose 6-phosphotransferase | β-D-fructofuranose + ATP => H+ + β-D-fructofuranose 6-phosphate + ADP | cytosol | - | (A_nodosum_M_contig89_50_1) or (A_nodosum_M_contig332_37_1 and A_nodosum_M_contig9969_2_1) or (A_nodosum_M_contig39_34_1) or (A_nodosum_M_contig9969_2_1) or (A_nodosum_M_contig1629_19_1) or (A_nodosum_M_contig1860_15_1) | -
beta-D-Glucose 6-phosphate ketol-isomerase | α-D-glucose 6-phosphate <=> β-D-fructofuranose 6-phosphate | cytosol | - | (A_nodosum_M_contig937_7_2) or (A_nodosum_M_contig136_22_3) or (A_nodosum_M_contig531_23_3) or (A_nodosum_M_contig937_7_2 and A_nodosum_M_contig136_22_3) or (A_nodosum_M_contig183_21_4) | -
D-Glyceraldehyde-3-phosphate:NAD+ oxidoreductase(phosphorylating) | D-glyceraldehyde 3-phosphate + phosphate + NAD+ <=> H+ + 3-phospho-D-glyceroyl phosphate + NADH | cytosol | - | (A_nodosum_M_contig1945_1_2) or (A_nodosum_M_contig1022_20_3) or (A_nodosum_M_contig1310_14_2) or (A_nodosum_M_contig2817_4_1) or (A_nodosum_M_contig719_15_1) or (A_nodosum_M_contig1241_1_1) or (A_nodosum_M_contig2817_4_1 and A_nodosum_M_contig1022_20_3) or (A_nodosum_M_contig1235_12_1) | -
ATP:3-phospho-D-glycerate 1-phosphotransferase | 3-phospho-D-glycerate + ATP <=> 3-phospho-D-glyceroyl phosphate + ADP | cytosol | - | (A_nodosum_M_contig1447_5_2 and A_nodosum_M_contig4_131_1) or (A_nodosum_M_contig171_50_2) or (A_nodosum_M_contig174_40_1) or (A_nodosum_M_contig1447_5_2) or (A_nodosum_M_contig83_39_6) or (A_nodosum_M_contig4_131_1) or (A_nodosum_M_contig345_20_3) or (A_nodosum_M_contig15_150_1) or (A_nodosum_M_contig3_179_1) or (A_nodosum_M_contig883_23_1 and A_nodosum_M_contig171_50_2) | -
ATP:D-glucose 6-phosphotransferase | D-glucopyranose + ATP => D-glucopyranose 6-phosphate + ADP + H+ | cytosol | - | (A_nodosum_M_contig92_11_1) or (A_nodosum_M_contig653_23_1) or (A_nodosum_M_contig39_34_1) or (A_nodosum_M_contig1860_15_1) or (A_nodosum_M_contig3313_3_1 and A_nodosum_M_contig3313_2_1 and A_nodosum_M_contig995_11_4) or (A_nodosum_M_contig3313_2_1) or (A_nodosum_M_contig332_37_1) | -
D-Glucose-6-phosphate:NADP+ 1-oxoreductase | D-glucopyranose 6-phosphate + NADP+ => 6-phospho D-glucono-1,5-lactone + NADPH + H+ | cytosol | - | (A_nodosum_M_contig820_3_2) or (A_nodosum_M_contig35_86_2) or (A_nodosum_M_contig449_14_3) or (A_nodosum_M_contig1389_5_2) | -
6-Phospho-D-glucono-1,5-lactone lactonohydrolase | 6-phospho D-glucono-1,5-lactone + H2O => H+ + D-gluconate 6-phosphate | cytosol | - | (A_nodosum_M_contig407_17_1) or (A_nodosum_M_contig1389_5_2) or (A_nodosum_M_contig449_14_3) or (A_nodosum_M_contig157_30_2) | -
Acetyl-CoA:orthophosphate acetyltransferase | phosphate + acetyl-CoA <=> acetyl phosphate + CoA | cytosol | - | (A_nodosum_M_contig2817_14_1 and A_nodosum_M_contig2817_12_1) or (A_nodosum_M_contig1_97_1) or (A_nodosum_M_contig2817_12_1) | -
D-Ribulose-5-phosphate 3-epimerase | D-ribulose 5-phosphate <=> D-xylulose 5-phosphate | cytosol | - | (A_nodosum_M_contig3554_2_1) or (A_nodosum_M_contig1066_1_2) or (A_nodosum_M_contig3554_2_1 and A_nodosum_M_contig1066_1_2) or (A_nodosum_M_contig34_54_1) | -
2-Phospho-D-glycerate 2,3-phosphomutase | 2-phospho-D-glycerate <=> 3-phospho-D-glycerate | cytosol | - | (A_nodosum_M_contig9410_1_1 and A_nodosum_M_contig6479_2_1 and A_nodosum_M_contig6964_1_1) or (A_nodosum_M_contig3060_6_2) or (A_nodosum_M_contig2118_7_1) or (A_nodosum_M_contig2495_5_2) or (A_nodosum_M_contig1258_8_1) or (A_nodosum_M_contig357_28_1 and A_nodosum_M_contig357_22_1) or (A_nodosum_M_contig6964_1_1) or (A_nodosum_M_contig96_65_1) or (A_nodosum_M_contig69_35_1) or (A_nodosum_M_contig9410_1_1 and A_nodosum_M_contig6479_2_1) | -

Genes: A_nodosum_M_contig127_25_1, A_nodosum_M_contig704_21_3, A_nodosum_M_contig89_28_2, A_nodosum_M_contig1783_6_1, A_nodosum_M_contig407_17_1, A_nodosum_M_contig1389_5_2, A_nodosum_M_contig449_14_3, A_nodosum_M_contig157_30_2, A_nodosum_M_contig112_60_2, A_nodosum_M_contig4134_10_7, A_nodosum_M_contig1162_6_1, A_nodosum_M_contig278_51_3, A_nodosum_M_contig1513_4_1, A_nodosum_M_contig1915_4_8, A_nodosum_M_contig124_67_1, A_nodosum_M_contig825_22_1, A_nodosum_M_contig39_83_2, A_nodosum_M_contig1676_11_3, A_nodosum_M_contig552_5_1, A_nodosum_M_contig1413_4_1, A_nodosum_M_contig933_38_1, A_nodosum_M_contig32_28_2, A_nodosum_M_contig89_50_1, A_nodosum_M_contig332_37_1, A_nodosum_M_contig9969_2_1, A_nodosum_M_contig39_34_1, A_nodosum_M_contig1629_19_1, A_nodosum_M_contig1860_15_1, A_nodosum_M_contig1945_1_2, A_nodosum_M_contig1022_20_3, A_nodosum_M_contig1310_14_2, A_nodosum_M_contig2817_4_1, A_nodosum_M_contig719_15_1, A_nodosum_M_contig1241_1_1, A_nodosum_M_contig1235_12_1, A_nodosum_M_contig820_3_2, A_nodosum_M_contig35_86_2, A_nodosum_M_contig92_11_1, A_nodosum_M_contig653_23_1, A_nodosum_M_contig3313_3_1, A_nodosum_M_contig3313_2_1, A_nodosum_M_contig995_11_4, A_nodosum_M_contig308_41_1, A_nodosum_M_contig127_23_2, A_nodosum_M_contig226_65_1, A_nodosum_M_contig413_31_2, A_nodosum_M_contig2186_15_1, A_nodosum_M_contig937_7_2, A_nodosum_M_contig136_22_3, A_nodosum_M_contig531_23_3, A_nodosum_M_contig183_21_4, A_nodosum_M_contig2817_14_1, A_nodosum_M_contig2817_12_1, A_nodosum_M_contig1_97_1, A_nodosum_M_contig1447_5_2, A_nodosum_M_contig4_131_1, A_nodosum_M_contig171_50_2, A_nodosum_M_contig174_40_1, A_nodosum_M_contig83_39_6, A_nodosum_M_contig345_20_3, A_nodosum_M_contig15_150_1, A_nodosum_M_contig3_179_1, A_nodosum_M_contig883_23_1, A_nodosum_M_contig3554_2_1, A_nodosum_M_contig1066_1_2, A_nodosum_M_contig34_54_1, A_nodosum_M_contig9410_1_1, A_nodosum_M_contig6479_2_1, A_nodosum_M_contig6964_1_1, A_nodosum_M_contig3060_6_2, A_nodosum_M_contig2118_7_1, A_nodosum_M_contig2495_5_2, A_nodosum_M_contig1258_8_1, A_nodosum_M_contig357_28_1, A_nodosum_M_contig357_22_1, A_nodosum_M_contig96_65_1, A_nodosum_M_contig69_35_1